3-deoxy-D-manno-octulosonate biosynthesis in Pandoraea horticolens

Class: Carbohydrate biosynthesis. Proteins placed by automatic annotation (unreviewed entries).

Sub-pathway: 3-deoxy-D-manno-octulosonate from D-ribulose 5-phosphate
Step 2 of 3: 3-deoxy-8-phosphooctulonate synthase (EC 2.5.1.55). Genes: kdsA (PHO31112_00995, A0A5E4SWT6)
  D-arabinose 5-phosphate + phosphoenolpyruvate + H2O = 3-deoxy-alpha-D-manno-2-octulosonate-8-phosphate + phosphate [RHEA:14053]
